A KEGG organism pathway
Organism: Streptomyces nodosus (Prokaryotes > Bacteria > Actinomycetota > Streptomyces)
Projected from a reference pathway through KEGG orthologs, so not all of it need apply to this organism.
Only part of this genome's gene assignments is listed here.

## Genes
- CP978_17540: peptidylprolyl isomerase [K03767; EC 5.2.1.8]

This pathway is Viral life cycle - HIV-1 - Streptomyces nodosus.
KEGG pathway snq03250
Class: Genetic Information Processing > Information processing in viruses
